Riboflavin biosynthesis in Selenihalanaerobacter shriftii

Class: Cofactor biosynthesis. Proteins placed by automatic annotation (unreviewed entries).

Sub-pathway: 2-hydroxy-3-oxobutyl phosphate from D-ribulose 5-phosphate
Step 1 of 1: 3,4-dihydroxy-2-butanone-4-phosphate synthase (EC 4.1.99.12); GTP cyclohydrolase II (EC 3.5.4.25). Genes: ribBA (SAMN02745118_00128, A0A1T4JKZ9)
  D-ribulose 5-phosphate = (2S)-2-hydroxy-3-oxobutyl phosphate + formate + H(+) [RHEA:18457]
  GTP + 4 H2O = 2,5-diamino-6-hydroxy-4-(5-phosphoribosylamino)-pyrimidine + formate + 2 phosphate + 3 H(+) [RHEA:23704]

Sub-pathway: 5-amino-6-(D-ribitylamino)uracil from GTP
Step 2 of 4: diaminohydroxyphosphoribosylaminopyrimidine deaminase (EC 3.5.4.26); 5-amino-6-(5-phosphoribosylamino)uracil reductase (EC 1.1.1.193). Genes: SAMN02745118_00130 (A0A1T4JL10)
  2,5-diamino-6-hydroxy-4-(5-phosphoribosylamino)-pyrimidine + H2O + H(+) = 5-amino-6-(5-phospho-D-ribosylamino)uracil + NH4(+) [RHEA:21868]
  5-amino-6-(5-phospho-D-ribitylamino)uracil + NADP(+) = 5-amino-6-(5-phospho-D-ribosylamino)uracil + NADPH + H(+) [RHEA:17845]

Sub-pathway: riboflavin from 2-hydroxy-3-oxobutyl phosphate and 5-amino-6-(D-ribitylamino)uracil
Step 1 of 2: 6,7-dimethyl-8-ribityllumazine synthase (EC 2.5.1.78). Genes: ribH (SAMN02745118_00127, A0A1T4JL67)
  (2S)-2-hydroxy-3-oxobutyl phosphate + 5-amino-6-(D-ribitylamino)uracil = 6,7-dimethyl-8-(1-D-ribityl)lumazine + phosphate + 2 H2O + H(+) [RHEA:26152]
